AGORA2 Herbaspirillum huttiense AU6965 10 3: Heme synthesis
Organism: Herbaspirillum huttiense AU6965 10 3
9 reactions and 9 genes.
Reactions are grouped by the subsystem they have in other AGORA2 strains.

1. Ferrochelatase, Cytosol (FCLTc)
   Fe2+ + Protoporphyrin -> 2 H+ + Protoheme  (cytoplasm)
   Genes: Herbaspirillum_huttiense_AU6965_10_3__.RAST.CDS.2712

2. Heme O synthase (HEMEOS), EC 2.5.1.-
   Farnesyl diphosphate + H2O + Protoheme -> Heme O + Diphosphate  (cytoplasm)
   Genes: Herbaspirillum_huttiense_AU6965_10_3__.RAST.CDS.1940

3. glutamate-1-semialdehyde aminotransferase (G1SAT), EC 5.4.3.8
   L-Glutamate 1-semialdehyde <-> 5-Amino-4-oxopentanoate  (cytoplasm)
   Genes: Herbaspirillum_huttiense_AU6965_10_3__.RAST.CDS.3621

4. Porphobilinogen Synthase (PPBNGS), EC 4.2.1.24
   2 5-Amino-4-oxopentanoate -> 2 H2O + H+ + Porphobilinogen  (cytoplasm)
   Genes: Herbaspirillum_huttiense_AU6965_10_3__.RAST.CDS.5245

5. Hydroxymethylbilane Synthase (HMBS), EC 2.5.1.61, 4.3.1.8
   H2O + 4 Porphobilinogen -> Hydroxymethylbilane + 4 Ammonium  (cytoplasm)
   Genes: Herbaspirillum_huttiense_AU6965_10_3__.RAST.CDS.2277

6. Uroporphyrinogen-Iii Synthase (UPP3S), EC 4.2.1.75
   Hydroxymethylbilane -> H2O + Uroporphyrinogen III  (cytoplasm)
   Genes: Herbaspirillum_huttiense_AU6965_10_3__.RAST.CDS.2276 or Herbaspirillum_huttiense_AU6965_10_3__.RAST.CDS.2275

7. Uroporphyrinogen Decarboxylase (Uroporphyrinogen Iii) (UPPDC1), EC 4.1.1.37
   4 H+ + Uroporphyrinogen III -> 4 CO2 + Coproporphyrinogen III  (cytoplasm)
   Genes: Herbaspirillum_huttiense_AU6965_10_3__.RAST.CDS.1747

8. Coproporphyrinogen Oxidase (O2 Required) (CPPPGO), EC 1.3.3.3
   Coproporphyrinogen III + 2 H+ + O2 -> 2 CO2 + 2 H2O + Protoporphyrinogen IX  (cytoplasm)
   Genes: Herbaspirillum_huttiense_AU6965_10_3__.RAST.CDS.3276

9. uroporphyrinogen decarboxylase (uroporphyrinogen I) (UPPDC2b), EC 4.1.1.37
   UroporphyrinogenI + 4 H+ -> 4 CO2 + Coproporphyrinogen I  (cytoplasm)
   Genes: Herbaspirillum_huttiense_AU6965_10_3__.RAST.CDS.1747